Organism: Pan troglodytes

Ligands in cell-cell communication lists:
- CEACAM1: listed by ConnectomeDB2025; inferred from the human pair; PMID 26982724
- HMGB1: listed by ConnectomeDB2025; inferred from the human pair; PMID 22842346
- LGALS9: listed by ConnectomeDB2025; inferred from the human pair; PMID 16286920

Receptor: HAVCR2